# Stenotrophomonas sp. 364

Carbohydrate-active enzymes of this genome, by CAZy family (locus or protein name [GenBank protein]).
Taxonomy ID: 2691571
Lineage: cellular organisms; Bacteria; Pseudomonadati; Pseudomonadota; Gammaproteobacteria; Lysobacterales; Lysobacteraceae; Stenotrophomonas; unclassified Stenotrophomonas
Glycoside Hydrolases (GH) in 53 proteins; GlycosylTransferases (GT) in 41 proteins; Polysaccharide Lyases (PL) in 4 proteins; Carbohydrate Esterases (CE) in 7 proteins; Carbohydrate-Binding Modules (CBM) in 17 proteins

GH2 (1): GQ674_07995 [QHB71248.1]
GH3 (6): GQ674_09030 [QHB73828.1]; GQ674_10155 [QHB73846.1]; GQ674_09005 [QHB71435.1]; GQ674_17750 [QHB73025.1]; GQ674_13740 (NagZ) [QHB72284.1]; GQ674_00350 [QHB69877.1]
GH5 (2): GQ674_04805 [QHB70678.1]; GQ674_04455 [QHB70614.1]
GH13 (3): GQ674_10665 (TreY) [QHB71726.1]; GQ674_03770 [QHB70488.1]; GQ674_03745 [QHB70483.1]
GH15 (3): GQ674_14730 [QHB72470.1]; GQ674_04835 (fragment) [QHB70684.1]; GQ674_04830 (fragment) [QHB70683.1]
GH18 (1): GQ674_12925 [QHB72135.1]
GH20 (1): GQ674_16290 [QHB72753.1]
GH23 (5): GQ674_01645 [QHB70112.1]; GQ674_05965 [QHB70884.1]; GQ674_17210 [QHB72921.1]; GQ674_16235 [QHB72744.1]; GQ674_00740 [QHB69948.1]
GH23+CBM50 (2): GQ674_13195 [QHB72182.1]; GQ674_03010 [QHB70352.1]
GH31+CBM32+CBM51 (1): GQ674_18480 [QHB73153.1]
GH37 (1): GQ674_04280 (TreA) [QHB70583.1]
GH43 (2): GQ674_09035 [QHB71437.1]; GQ674_04820 [QHB70681.1]
GH43+CBM91 (2): GQ674_19880 [QHB73406.1]; GQ674_09025 [QHB71436.1]
GH67 (1): GQ674_09015 [QHB73826.1]
GH73 (1): GQ674_08530 (FlgJ) [QHB71348.1]
GH77 (1): GQ674_10670 (MalQ) [QHB71727.1]
GH92 (3): GQ674_07970 [QHB71243.1]; GQ674_15855 [QHB72672.1]; GQ674_08840 [QHB71408.1]
GH93 (1): GQ674_04765 [QHB70671.1]
GH97 (1): GQ674_03755 [QHB70485.1]
GH102 (1): GQ674_20275 [QHB73478.1]
GH103 (2): GQ674_16395 (MltB) [QHB72773.1]; GQ674_19415 [QHB73317.1]
GH109 (1): GQ674_18470 [QHB73151.1]
GH144 (1): GQ674_11875 [QHB71947.1]
GH186 (1): GQ674_19980 [QHB73422.1]
GHnc (2): GQ674_16390 [QHB72772.1]; GQ674_03195 (MltG) [QHB70385.1]
GT1 (1): GQ674_19130 [QHB73271.1]
GT2 (12): GQ674_01175 [QHB73716.1]; GQ674_18960 [QHB73241.1]; GQ674_14365 [QHB72404.1]; GQ674_16845 (MdoH) [QHB72856.1]; GQ674_01420 [QHB70069.1]; GQ674_12070 (PgaC) [QHB71981.1]; GQ674_07830 [QHB71218.1]; GQ674_07755 [QHB71206.1]; GQ674_16965 [QHB72875.1]; GQ674_19170 [QHB73279.1]; GQ674_14170 [QHB72366.1]; GQ674_01940 (fragment) [QHB73730.1]
GT4 (5): GQ674_13075 [QHB72158.1]; GQ674_15845 [QHB72670.1]; GQ674_01100 [QHB70012.1]; GQ674_02840 [QHB70328.1]; GQ674_16970 [QHB72876.1]
GT4+GT4 (1): GQ674_01120 [QHB70016.1]
GT5 (1): GQ674_10685 (GlgA) [QHB71730.1]
GT9 (1): GQ674_03050 [QHB70359.1]
GT19 (1): GQ674_05430 (LpxB) [QHB70788.1]
GT20 (2): GQ674_14615 (GgpS) [QHB73895.1]; GQ674_14735 (OtsA) [QHB72471.1]
GT26 (1): GQ674_07750 [QHB71205.1]
GT28 (1): GQ674_01800 (MurG) [QHB70137.1]
GT30 (1): GQ674_15830 [QHB72668.1]
GT32 (1): GQ674_07745 [QHB71204.1]
GT41 (1): GQ674_02350 [QHB70238.1]
GT51 (4): GQ674_15300 [QHB72572.1]; GQ674_14175 (MtgA) [QHB72367.1]; GQ674_13985 (PbpC) [QHB72332.1]; GQ674_14355 (MrcB) [QHB72402.1]
GT84+GH189+GH94 (1): GQ674_09055 [QHB71441.1]
GT119 (3): GQ674_01795 (FtsW) [QHB70136.1]; GQ674_16400 (RodA) [QHB72774.1]; GQ674_16405 (RodA) [QHB72775.1]
GT121 (2): GQ674_16975 [QHB72877.1]; GQ674_15840 [QHB73913.1]
GTnc (2): GQ674_11260 [QHB73863.1]; GQ674_01415 [QHB70068.1]
PL6 (2): GQ674_00010 (fragment) [QHB73995.1]; GQ674_21350 [QHB73993.1]
PL10 (1): GQ674_19875 (PelA) [QHB73405.1]
PL17 (1): GQ674_21345 [QHB73992.1]
CE4+GH153 (1): GQ674_12065 (PgaB) [QHB71980.1]
CE9 (2): GQ674_18505 (NagA) [QHB73157.1]; GQ674_16260 (NagA) [QHB72747.1]
CE11 (1): GQ674_01830 [QHB70143.1]
CE12 (2): GQ674_19840 [QHB73399.1]; GQ674_19900 [QHB73410.1]
CE20 (1): GQ674_09020 [QHB73827.1]
CBM12+GH18 (1): GQ674_01340 [QHB70055.1]
CBM32 (2): GQ674_07600 [QHB71177.1]; GQ674_11855 [QHB71943.1]
CBM48+GH13 (3): GQ674_10655 (GlgX) [QHB71725.1]; GQ674_10680 (GlgB) [QHB71729.1]; GQ674_10675 (TreZ) [QHB71728.1]
CBM50 (4): GQ674_06385 [QHB70955.1]; GQ674_17835 [QHB73039.1]; GQ674_13485 [QHB72235.1]; GQ674_17000 [QHB72882.1]
CBM50+CBM50 (1): GQ674_10060 [QHB71622.1]